Stenotrophomonas sp. ZAC14D1_NAIMI4_6

Carbohydrate-active enzymes of this genome, by CAZy family (locus or protein name [GenBank protein]).
Taxonomy ID: 2072410
Lineage: cellular organisms; Bacteria; Pseudomonadati; Pseudomonadota; Gammaproteobacteria; Lysobacterales; Lysobacteraceae; Stenotrophomonas; Stenotrophomonas maltophilia group; unclassified Stenotrophomonas maltophilia group
Glycoside Hydrolases (GH) in 48 proteins; GlycosylTransferases (GT) in 45 proteins; Polysaccharide Lyases (PL) in 4 proteins; Carbohydrate Esterases (CE) in 6 proteins; Auxiliary Activitys (AA) in 1 proteins; Carbohydrate-Binding Modules (CBM) in 17 proteins

GH2 (1): C1929_09715 [AWH37003.1]
GH3 (6): C1929_15430 [AWH38051.1]; C1929_19195 [AWH38749.1]; C1929_00905 [AWH35418.1]; C1929_01975 [AWH35607.1]; C1929_12635 [AWH37539.1]; C1929_00910 [AWH35419.1]
GH5 (2): C1929_06225 [AWH39205.1]; C1929_06105 [AWH36357.1]
GH13 (3): C1929_05340 [AWH36215.1]; C1929_11665 (TreY) [AWH37365.1]; C1929_05300 [AWH36208.1]
GH15 (2): C1929_16490 [AWH39334.1]; C1929_10750 [AWH37194.1]
GH18 (1): C1929_14590 [AWH37892.1]
GH20 (1): C1929_17930 [AWH38517.1]
GH23 (3): C1929_17835 [AWH38498.1]; C1929_02350 [AWH35678.1]; C1929_07320 [AWH36577.1]
GH23+CBM50 (2): C1929_14870 [AWH37945.1]; C1929_04525 [AWH36065.1]
GH31+CBM32+CBM51 (1): C1929_20010 [AWH38900.1]
GH37 (1): C1929_05890 (TreA) [AWH36320.1]
GH43 (2): C1929_18625 [AWH38647.1]; C1929_06240 [AWH36382.1]
GH43+CBM91 (1): C1929_00235 [AWH35296.1]
GH73 (1): C1929_10375 (FlgJ) [AWH37128.1]
GH77 (1): C1929_11670 [AWH37366.1]
GH92 (4): C1929_17460 [AWH38428.1]; C1929_09690 [AWH39251.1]; C1929_13310 [AWH37656.1]; C1929_11590 [AWH37351.1]
GH93 (1): C1929_06185 [AWH36373.1]
GH97 (1): C1929_05325 [AWH36212.1]
GH102 (1): C1929_00675 [AWH35375.1]
GH103 (2): C1929_20995 [AWH39378.1]; C1929_18040 (MltB) [AWH38537.1]
GH109 (1): C1929_20000 [AWH38898.1]
GH144 (1): C1929_13925 [AWH37774.1]
GH186 (1): C1929_00345 [AWH35315.1]
GHnc (2): C1929_18035 [AWH38536.1]; C1929_04700 [AWH36093.1]
GT1 (2): C1929_20750 [AWH39039.1]; C1929_04500 [AWH36060.1]
GT2 (14): C1929_16575 [AWH38258.1]; C1929_19950 [AWH38889.1]; C1929_14105 (PgaC) [AWH37804.1]; C1929_16140 [AWH38182.1]; C1929_18585 [AWH38639.1]; C1929_16155 (PgaC) [AWH39328.1]; C1929_18690 [AWH38657.1]; C1929_20810 [AWH39049.1]; C1929_15915 [AWH38139.1]; C1929_20535 [AWH38998.1]; C1929_02905 [AWH35782.1]; C1929_04510 [AWH36062.1]; C1929_02775 [AWH35756.1]; C1929_03100 [AWH35816.1]
GT2+GT4 (1): C1929_02785 [AWH35758.1]
GT4 (7): C1929_17445 [AWH38425.1]; C1929_16590 [AWH38261.1]; C1929_14750 [AWH37921.1]; C1929_16600 [AWH38263.1]; C1929_16580 [AWH38259.1]; C1929_04320 [AWH36037.1]; C1929_02765 [AWH35754.1]
GT5 (1): C1929_11685 [AWH39277.1]
GT9 (1): C1929_04565 [AWH36072.1]
GT19 (1): C1929_06715 [AWH36470.1]
GT20 (1): C1929_16495 (OtsA) [AWH38242.1]
GT26 (1): C1929_19945 (fragment) [AWH38888.1]
GT28 (1): C1929_03290 (MurG) [AWH35850.1]
GT30 (1): C1929_17425 [AWH38421.1]
GT41 (1): C1929_03850 [AWH35952.1]
GT51 (4): C1929_15920 [AWH38140.1]; C1929_15745 (PbpC) [AWH38107.1]; C1929_16940 [AWH38328.1]; C1929_16135 (MrcB) [AWH38181.1]
GT94 (1): C1929_19980 [AWH38895.1]
GT119 (3): C1929_03285 (FtsW) [AWH35849.1]; C1929_18050 [AWH38539.1]; C1929_18045 [AWH38538.1]
GT121 (2): C1929_18695 [AWH38658.1]; C1929_17440 [AWH38424.1]
GTnc (2): C1929_03095 [AWH35815.1]; C1929_11140 [AWH37268.1]
PL6 (1): C1929_16015 [AWH38159.1]
PL10 (1): C1929_00230 (PelA) [AWH35295.1]
PL17 (1): C1929_16020 [AWH38160.1]
PL38 (1): C1929_19985 [AWH38896.1]
CE4+GHnc (1): C1929_14100 (PgaB) [AWH37803.1]
CE9 (2): C1929_17900 (NagA) [AWH38511.1]; C1929_20035 (NagA) [AWH38904.1]
CE11 (1): C1929_03320 [AWH35856.1]
CE12 (2): C1929_00255 [AWH35300.1]; C1929_00195 [AWH35288.1]
AA10+CBM73 (1): C1929_18370 [AWH38601.1]
CBM12+GH18 (1): C1929_03020 [AWH35801.1]
CBM32 (1): C1929_13905 [AWH37770.1]
CBM48+GH13 (4): C1929_11680 [AWH37368.1]; C1929_11655 (GlgX) [AWH37363.1]; C1929_11675 (TreZ) [AWH37367.1]; C1929_10770 (GlgX) [AWH37198.1]
CBM50 (4): C1929_18720 [AWH38662.1]; C1929_19265 [AWH38763.1]; C1929_15180 [AWH38004.1]; C1929_08135 [AWH36723.1]
CBM50+CBM50 (1): C1929_12550 [AWH37523.1]